Organism: Solanum tuberosum
Source: MapMan bin assignment (PLAZA 5.0)

Genes assigned to this bin (3):
- LOC102587813 (ruBisCO large subunit-binding protein subunit alpha, chloroplastic-like)
- LOC102591210 (chaperonin 60 subunit alpha 2, chloroplastic)
- LOC102594819 (ruBisCO large subunit-binding protein subunit alpha)

MapMan bin: Photosynthesis > photophosphorylation > chlororespiration > NADH dehydrogenase-like (NDH) complex > assembly and maintenance > Cpn60 chaperonin heterodimer > subunit alpha
Identifier: 1.1.8.1.6.2.1
Parent bin: Photosynthesis > photophosphorylation > chlororespiration > NADH dehydrogenase-like (NDH) complex > assembly and maintenance > Cpn60 chaperonin heterodimer
